Organism: Sutterella wadsworthensis 2_1_59BFAA. Proteins placed by automatic annotation (unreviewed entries).

Member: molybdopterin synthase (EC 2.8.1.12). Genes: HMPREF9465_00315 (K1JWN2)
  2 [molybdopterin-synthase sulfur-carrier protein]-C-terminal-Gly-aminoethanethioate + cyclic pyranopterin phosphate + H2O = molybdopterin + 2 [molybdopterin-synthase sulfur-carrier protein]-C-terminal Gly-Gly + 2 H(+) [RHEA:26333]
Member: molybdopterin adenylyltransferase (EC 2.7.7.75). Genes: HMPREF9465_01732 (K1JGH2)
  molybdopterin + ATP + H(+) = adenylyl-molybdopterin + diphosphate [RHEA:31331]
Member: molybdopterin molybdotransferase (EC 2.10.1.1). Genes: HMPREF9465_02364 (K1JIS9), HMPREF9465_00317 (K1KK51)
  adenylyl-molybdopterin + molybdate = Mo-molybdopterin + AMP + H(+) [RHEA:35047]
Member: GTP 3',8-cyclase (EC 4.1.99.22). Genes: moaA (HMPREF9465_00310, K1JWM5)
  GTP + AH2 + S-adenosyl-L-methionine = (8S)-3',8-cyclo-7,8-dihydroguanosine 5'-triphosphate + 5'-deoxyadenosine + L-methionine + A + H(+) [RHEA:49576]
Member: cyclic pyranopterin monophosphate synthase (EC 4.6.1.17). Genes: moaC (HMPREF9465_00484, K1JW23)
  (8S)-3',8-cyclo-7,8-dihydroguanosine 5'-triphosphate = cyclic pyranopterin phosphate + diphosphate [RHEA:49580]
Other members. Genes: HMPREF9465_00316 (K1JZS8)

Pathway: molybdopterin biosynthesis (cofactor biosynthesis) in Sutterella wadsworthensis 2_1_59BFAA.
